Organism: Cucumis sativus
Source: MapMan bin assignment (MapMan store resource 536)

Genes assigned to this bin (1):
- csav3_3g042510

MapMan bin: Protein biosynthesis > organelle machinery > plastidial ribosome biogenesis > large ribosomal subunit proteome > component bL12c
Identifier: 17.6.2.2.10
Parent bin: Protein biosynthesis > organelle machinery > plastidial ribosome biogenesis > large ribosomal subunit proteome
